# Protein modification > S-nitrosylation > protein-S-nitrosothiol reductase (TRX5)

Organism: Hordeum vulgare
Source: MapMan bin assignment (PLAZA 5.0)

Genes assigned to this bin (2):
- Horvu_MOREX_1H01G485100
- Horvu_MOREX_2H01G348200

Identifier: 18.7.2
Parent bin: Protein modification > S-nitrosylation
